Organism: Antarctobacter aquimaris. Proteins placed by automatic annotation (unreviewed entries).

Sub-pathway: 2-hydroxy-3-oxobutyl phosphate from D-ribulose 5-phosphate
Step 1 of 1: 3,4-dihydroxy-2-butanone-4-phosphate synthase (EC 4.1.99.12). Genes: ribBA (MAA8898_02602, A0A238KIC8)
  D-ribulose 5-phosphate = (2S)-2-hydroxy-3-oxobutyl phosphate + formate + H(+) [RHEA:18457]

Sub-pathway: 5-amino-6-(D-ribitylamino)uracil from GTP
Step 1 of 4: GTP cyclohydrolase II (EC 3.5.4.25). Genes: ribA (MAA8898_01583, A0A238K6G5)
  GTP + 4 H2O = 2,5-diamino-6-hydroxy-4-(5-phosphoribosylamino)-pyrimidine + formate + 2 phosphate + 3 H(+) [RHEA:23704]
Step 2 of 4: diaminohydroxyphosphoribosylaminopyrimidine deaminase (EC 3.5.4.26); 5-amino-6-(5-phosphoribosylamino)uracil reductase (EC 1.1.1.193). Genes: ribD (MAA8898_03708, A0A238KY50)
  2,5-diamino-6-hydroxy-4-(5-phosphoribosylamino)-pyrimidine + H2O + H(+) = 5-amino-6-(5-phospho-D-ribosylamino)uracil + NH4(+) [RHEA:21868]
  5-amino-6-(5-phospho-D-ribitylamino)uracil + NADP(+) = 5-amino-6-(5-phospho-D-ribosylamino)uracil + NADPH + H(+) [RHEA:17845]

Sub-pathway: riboflavin from 2-hydroxy-3-oxobutyl phosphate and 5-amino-6-(D-ribitylamino)uracil
Step 1 of 2: 6,7-dimethyl-8-ribityllumazine synthase (EC 2.5.1.78). Genes: ribH1 (MAA8898_02601, A0A238KHY6)
  (2S)-2-hydroxy-3-oxobutyl phosphate + 5-amino-6-(D-ribitylamino)uracil = 6,7-dimethyl-8-(1-D-ribityl)lumazine + phosphate + 2 H2O + H(+) [RHEA:26152]

Pathway: riboflavin biosynthesis (cofactor biosynthesis) in Antarctobacter aquimaris.
